Sphingolipid metabolism - Simiaoa sunii
KEGG pathway ssun00600
Organism: Simiaoa sunii (Prokaryotes > Bacteria > Clostridia > Simiaoa)
Genes are placed on KEGG's reference pathway by orthology. The organism may not use every step.
Class: Metabolism > Lipid metabolism

[Reactions]
* Digalactosylceramide => Galactosylceramide. Digalactosylceramide + H2O <=> Galactosylceramide + D-Galactose (R04019, EC 3.2.1.22). Catalysed by alpha-galactosidase: H9Q77_01880, H9Q77_08230.
* Lactosylceramide => Glucosylceramide. Lactosylceramide + H2O <=> Glucosylceramide + D-Galactose (R03355, EC 3.2.1.23). Catalysed by beta-galactosidase: H9Q77_00460, H9Q77_01590, H9Q77_08220, H9Q77_14710, H9Q77_15210.
* alpha-D-Galactosyl-(1->4)-beta-D-galactosyl-(1->4)-beta-D-glucosyl-(1<->1)-ceramide => Lactosylceramide. alpha-D-Galactosyl-(1->4)-beta-D-galactosyl-(1->4)-beta-D-glucosyl-(1<->1)-ceramide + H2O <=> D-Galactose + Lactosylceramide (R03618, EC 3.2.1.22). Catalysed by alpha-galactosidase: H9Q77_01880, H9Q77_08230.
